GMP biosynthesis in Catenibacillus scindens

Class: Purine metabolism. Proteins placed by automatic annotation (unreviewed entries).

Sub-pathway: GMP from XMP (L-Gln route)
Step 1 of 1: GMP synthase (glutamine-hydrolyzing) (EC 6.3.5.2). Genes: guaA (HNP82_003171, A0A7W8M6I4)
  XMP + L-glutamine + ATP + H2O = GMP + L-glutamate + AMP + diphosphate + 2 H(+) [RHEA:11680]
